Cellulose degradation in Beauveria bassiana ARSEF 2860

Class: Glycan metabolism. Proteins placed by automatic annotation (unreviewed entries).

Other members. Genes: BBA_04624 (J4KP19), BBA_07798 (J5JAJ7), BBA_09621 (J5JBY4), BBA_04511 (J5JVZ6), BBA_04019 (J5JWL4), BBA_02403 (J5K2T1)
